Organism: endosymbiont of Riftia pachyptila (vent Ph05). Proteins placed by automatic annotation (unreviewed entries).

Sub-pathway: L-seryl-tRNA(Sec) from L-serine and tRNA(Sec)
Step 1 of 1: serine--tRNA ligase (EC 6.1.1.11). Genes: serS (Rifp1Sym_ai00190, G2DAB2)
  tRNA(Sec) + L-serine + ATP = L-seryl-tRNA(Sec) + AMP + diphosphate + H(+) [RHEA:42580]
  tRNA(Ser) + L-serine + ATP = L-seryl-tRNA(Ser) + AMP + diphosphate + H(+) [RHEA:12292]

Pathway: selenocysteinyl-tRNA(Sec) biosynthesis (aminoacyl-trna biosynthesis) in endosymbiont of Riftia pachyptila (vent Ph05).
